Organism: Panicum hallii
Source: MapMan bin assignment (PLAZA 5.0)

Genes assigned to this bin (3):
- Pahal.2G072300
- Pahal.2G351300
- Pahal.9G016200

MapMan bin: Lipid metabolism > lipid degradation > phospholipase activities > phospholipase D activities > phospholipase D (PLD-delta)
Identifier: 5.7.2.4.3
Parent bin: Lipid metabolism > lipid degradation > phospholipase activities > phospholipase D activities
